# Cytosolic purine 5'-nucleotidase (RH50433p, Dmel\CG32549, UniProt Q7KUW2)

Organism: Drosophila melanogaster
Copies in the complex: 4

## Reactions catalysed
Cytidine monophosphate + Water => Cytidine + Phosphoric acid
Uridine 5'-monophosphate + Water => Uridine + Phosphate
dCMP + Water => Deoxycytidine + Phosphate
5-Thymidylic acid + Water => Thymidine + Phosphate